Organism: Terriglobus roseus. Proteins placed by automatic annotation (unreviewed entries).

Sub-pathway: dimethylallyl diphosphate from (2E)-4-hydroxy-3-methylbutenyl diphosphate
Step 1 of 1: 4-hydroxy-3-methylbut-2-enyl diphosphate reductase (EC 1.17.7.4). Genes: ispH (SAMN05444167_1337, A0A1G7I656)
  dimethylallyl diphosphate + 2 oxidized [2Fe-2S]-[ferredoxin] + H2O = (2E)-4-hydroxy-3-methylbut-2-enyl diphosphate + 2 reduced [2Fe-2S]-[ferredoxin] + 2 H(+) [RHEA:24825]
  isopentenyl diphosphate + 2 oxidized [2Fe-2S]-[ferredoxin] + H2O = (2E)-4-hydroxy-3-methylbut-2-enyl diphosphate + 2 reduced [2Fe-2S]-[ferredoxin] + 2 H(+) [RHEA:24488]

Pathway: dimethylallyl diphosphate biosynthesis (isoprenoid biosynthesis) in Terriglobus roseus.
